EMBL GEMs Bacillus fastidiosus NBRC 101226: Methionine Metabolism
Organism: Bacillus fastidiosus NBRC 101226
16 reactions and 12 genes.
The model file names no subsystems; reactions are grouped by the subsystem or pathway that their identifiers have in BiGG, VMH, KEGG or MetaCyc, so a group may be only a fragment of its pathway.

- Acetyl-CoA + L-Homoserine <=> CoA + O Acetyl L homoserine in the cytosol. Homoserine O trans acetylase (EC 2.3.1.31), encoded by BFA01S_RS05805 [WP_066226871_1].
- Hydrogen sulfide + O Acetyl L homoserine => Acetate + H+ + L-Homocysteine in the cytosol. O acetylhomoserine  thiol  lyase (EC 2.5.1.49), encoded by BFA01S_RS05805 [WP_066226871_1] or BFA01S_RS10465 [WP_066229573_1].
- 5-Methyltetrahydrofolate + L-Homocysteine => H+ + L-Methionine + 5,6,7,8-Tetrahydrofolate in the cytosol. Methionine synthase (EC 2.1.1.13), encoded by metH [WP_066224603_1] or metE [WP_066225835_1] or BFA01S_RS05550 [WP_066226727_1].
- ATP + H2O + L-Methionine => S-Adenosyl-L-methionine + Phosphate + Diphosphate in the cytosol. Methionine adenosyltransferase (EC 2.5.1.6), encoded by metK [WP_066228512_1].
- S-Adenosyl-L-methionine + Cytosine <=> S-Adenosyl-L-homocysteine + H+ + 5-Methylcytosine in the cytosol. Cytosine 5 methyltransferase (EC 2.1.1.37), no gene assigned.
- S-Adenosyl-L-homocysteine + H2O => Adenine + S-Ribosyl-L-homocysteine in the cytosol. S-adenosylhomocysteine nucleosidase (EC 3.2.2.9), encoded by mtnN [WP_066235594_1].
- S-Ribosyl-L-homocysteine => 4,5-dihydroxy-2,3-pentanedione + L-Homocysteine in the cytosol. S-ribosylhomocysteine cleavage enzyme (EC 4.4.1.21), encoded by BFA01S_RS08730 [WP_066228551_1].
- 4,5-dihydroxy-2,3-pentanedione => H2O + 4-hydroxy-5-methyl-3(2H)-furanone in the cytosol. 4,5-dihydroxy-2,3-pentanedione cyclization (spontaneous), spontaneous (no gene).
- H2O + L-Methionine => 2-Oxobutanoate + Ammonium + Methanethiol in the cytosol. Methionine g lyase (EC 4.4.1.11), encoded by BFA01S_RS14365 [WP_066231857_1].
- L-Cysteine + O Acetyl L homoserine => Acetate + L-Cystathionine + H+ in the cytosol. Metb1 (EC 2.5.1.48), encoded by BFA01S_RS10465 [WP_066229573_1].
- L-Cystathionine + H2O => L-Homocysteine + Ammonium + Pyruvate in the cytosol. Cystathionine b-lyase (EC 4.4.1.8), encoded by BFA01S_RS21470 [WP_066235672_1].
- L-Homoserine + Succinyl-CoA => CoA + O-Succinyl-L-homoserine in the cytosol. Homoserine O-succinyltransferase (EC 2.3.1.46), encoded by metA [WP_066232831_1].
- L-Cysteine + O-Succinyl-L-homoserine => L-Cystathionine + H+ + Succinate in the cytosol. O-succinylhomoserine lyase (L-cysteine) (EC 2.5.1.48), encoded by BFA01S_RS05805 [WP_066226871_1] or BFA01S_RS10465 [WP_066229573_1].
- Hydrogen sulfide + O-Succinyl-L-homoserine => L-Homocysteine + Succinate in the cytosol. O succinylhomoserine lyase  H2S (EC 2.5.1.-, 2.5.1.48), encoded by BFA01S_RS20640 [WP_066235385_1].
- Hydrogen sulfide + O-Succinyl-L-homoserine => H+ + L-Homocysteine + Succinate in the cytosol. O-succinylhomoserine lyase (H2S) (EC 2.5.1.48), encoded by BFA01S_RS05805 [WP_066226871_1] or BFA01S_RS10465 [WP_066229573_1].
- H2O + O-Succinyl-L-homoserine => 2-Oxobutanoate + H+ + Ammonium + Succinate in the cytosol. O succinylhomoserine lyase  elimination   reversible (EC 4.2.99.9), encoded by BFA01S_RS10465 [WP_066229573_1] or BFA01S_RS20640 [WP_066235385_1].

Genes: mtnN, BFA01S_RS05805, BFA01S_RS10465, BFA01S_RS21470, metA, metK, BFA01S_RS14365, metH, metE, BFA01S_RS05550, BFA01S_RS08730, BFA01S_RS20640